D-glucarate degradation in Halomonas caseinilytica

Class: Carbohydrate acid metabolism. Proteins placed by automatic annotation (unreviewed entries).

Sub-pathway: 2,5-dioxopentanoate from D-glucarate
Step 2 of 2: 5-dehydro-4-deoxyglucarate dehydratase (EC 4.2.1.41). Genes: SAMN05192556_103185 (A0A1M6T1M0)
  5-dehydro-4-deoxy-D-glucarate + H(+) = 2,5-dioxopentanoate + CO2 + H2O [RHEA:24608]
